Organism: Pedobacter nutrimenti. Proteins placed by automatic annotation (unreviewed entries).

Member: tRNA-guanosine(34) preQ1 transglycosylase (EC 2.4.2.29). Genes: tgt (B0O44_111120, A0A318U7W5)
  7-aminomethyl-7-carbaguanine + guanosine(34) in tRNA = 7-aminomethyl-7-carbaguanosine(34) in tRNA + guanine [RHEA:24104]
Member: S-adenosylmethionine:tRNA ribosyltransferase-isomerase (EC 2.4.99.17). Genes: queA (B0O44_105268, A0A318UII2)
  7-aminomethyl-7-carbaguanosine(34) in tRNA + S-adenosyl-L-methionine = epoxyqueuosine(34) in tRNA + adenine + L-methionine + 2 H(+) [RHEA:32155]
Member: epoxyqueuosine reductase (EC 1.17.99.6). Genes: queG (B0O44_101271, A0A318UMY5)
  epoxyqueuosine(34) in tRNA + AH2 = queuosine(34) in tRNA + A + H2O [RHEA:32159]

Pathway: tRNA-queuosine biosynthesis (trna modification) in Pedobacter nutrimenti.
